EMBL GEMs Marinovum algicola DG 898: Threonine and Lysine Metabolism
Organism: Marinovum algicola DG 898
13 reactions and 17 genes.
The model file names no subsystems; reactions are grouped by the subsystem or pathway that their identifiers have in BiGG, VMH, KEGG or MetaCyc, so a group may be only a fragment of its pathway.

reaction | equation | compartment | EC | gene rule | PMID
ASPK: Aspartate kinase | L-Aspartate + ATP <-> 4-Phospho-L-aspartate + ADP | cytosol | 2.7.2.4 | WP_048528980.1 or BMW90_RS03625 | -
ASAD: Aspartate-semialdehyde dehydrogenase | L-Aspartate 4-semialdehyde + Nicotinamide adenine dinucleotide phosphate + Phosphate <-> 4-Phospho-L-aspartate + H+ + Nicotinamide adenine dinucleotide phosphate - reduced | cytosol | 1.2.1.11 | BMW90_RS07430 | -
ATHRDHr: L-allo-threonine dehydrogenase | L-Allo-threonine + Nicotinamide adenine dinucleotide phosphate <-> L-2-Amino-3-oxobutanoate + H+ + Nicotinamide adenine dinucleotide phosphate - reduced | cytosol | 1.1.1.381 | - | -
HSDy: Homoserine dehydrogenase (NADPH) | L-Homoserine + Nicotinamide adenine dinucleotide phosphate <-> L-Aspartate 4-semialdehyde + H+ + Nicotinamide adenine dinucleotide phosphate - reduced | cytosol | 1.1.1.3 | BMW90_RS05435 | -
DHDPS: Dihydrodipicolinate synthase | L-Aspartate 4-semialdehyde + Pyruvate -> 2,3-Dihydrodipicolinate + H+ + 2 H2O | cytosol | - | WP_048530740.1 or WP_048533408.1 or WP_048535096.1 or WP_048535180.1 or WP_082154662.1 | -
DHDPRy: Dihydrodipicolinate reductase (NADPH) | 2,3-Dihydrodipicolinate + H+ + Nicotinamide adenine dinucleotide phosphate - reduced -> Nicotinamide adenine dinucleotide phosphate + 2,3,4,5-Tetrahydrodipicolinate | cytosol | 1.3.1.26 | WP_048533416.1 | -
THDPS: Tetrahydrodipicolinate succinylase | H2O + Succinyl-CoA + 2,3,4,5-Tetrahydrodipicolinate -> Coenzyme A + N-Succinyl-2-L-amino-6-oxoheptanedioate | cytosol | 2.3.1.117 | WP_048533178.1 | -
SDPTA: Succinyldiaminopimelate transaminase | 2-Oxoglutarate + N-Succinyl-LL-2,6-diaminoheptanedioate <-> L-Glutamate + N-Succinyl-2-L-amino-6-oxoheptanedioate | cytosol | 2.6.1.17 | WP_048529425.1 or WP_048532439.1 | -
HSK: Homoserine kinase | ATP + L-Homoserine -> ADP + H+ + O-Phospho-L-homoserine | cytosol | 2.7.1.39 | - | -
THRS: Threonine synthase | H2O + O-Phospho-L-homoserine -> Phosphate + L-Threonine | cytosol | 4.2.3.1 | WP_048529754.1 | -
SDPDS: Succinyl-diaminopimelate desuccinylase | H2O + N-Succinyl-LL-2,6-diaminoheptanedioate -> LL-2,6-Diaminoheptanedioate + Succinate | cytosol | 3.5.1.18 | WP_048533181.1 | -
DAPE: Diaminopimelate epimerase | LL-2,6-Diaminoheptanedioate <-> Meso-2,6-Diaminoheptanedioate | cytosol | 5.1.1.7 | WP_048533055.1 | -
DAPDC: Diaminopimelate decarboxylase | Meso-2,6-Diaminoheptanedioate + H+ -> CO2 + L-Lysine | cytosol | 4.1.1.20 | WP_048533923.1 | -

Genes: BMW90_RS07430, WP_048528980.1, BMW90_RS03625, WP_048533923.1, WP_048533055.1, WP_048533416.1, WP_048530740.1, WP_048533408.1, WP_048535096.1, WP_048535180.1, WP_082154662.1, BMW90_RS05435, WP_048533181.1, WP_048529425.1, WP_048532439.1, WP_048533178.1, WP_048529754.1